Transport, extracellular in Algoriphagus terrigena DSM 22685
Subsystem of EMBL GEMs Algoriphagus terrigena DSM 22685, a genome-scale metabolic model of Algoriphagus terrigena DSM 22685. It holds 44 reactions and 28 genes.
The model file names no subsystems; reactions are grouped by the subsystem or pathway that their identifiers have in BiGG, VMH, KEGG or MetaCyc, so a group may be only a fragment of its pathway.

- Acetaldehyde [extracellular space] <-> Acetaldehyde [cytosol]. Acetaldehyde reversible transport, spontaneous (no gene).
- L-Alanine [extracellular space] + H+ [extracellular space] <-> L-Alanine [cytosol] + H+ [cytosol]. L alanine reversible transport via proton symport, encoded by WP_026968102.1 or WP_026969914.1.
- L-Alanine [extracellular space] + Sodium [extracellular space] -> L-Alanine [cytosol] + Sodium [cytosol]. Alanine-Sodium symporter, encoded by WP_026969914.1.
- L-Aspartate [extracellular space] + 2 H+ [extracellular space] -> L-Aspartate [cytosol] + 2 H+ [cytosol]. Aspartate transport via proton symport (2 H), encoded by WP_035455916.1.
- L-Aspartate [extracellular space] + 3 H+ [extracellular space] -> L-Aspartate [cytosol] + 3 H+ [cytosol]. L-asparate transport via proton symport (3 H), encoded by WP_084454494.1.
- Benzoate [extracellular space] <-> Benzoate [cytosol]. Benzoate transport (diffusion), spontaneous (no gene).
- Choline [extracellular space] + H+ [extracellular space] <-> Choline [cytosol] + H+ [cytosol]. Choline transport via proton symport, no gene assigned.
- CO2 [extracellular space] <-> CO2 [cytosol]. CO2 transporter via diffusion, spontaneous (no gene).
- Deoxycytidine [extracellular space] + H+ [extracellular space] -> Deoxycytidine [cytosol] + H+ [cytosol]. Deoxycytidine transport in via proton symport, encoded by WP_026967092.1.
- Ethanolamine [extracellular space] <-> Ethanolamine [cytosol]. Ethanolamine transport via diffusion  extracellular, no gene assigned.
- L-Fucose [extracellular space] + H+ [extracellular space] <-> L-Fucose [cytosol] + H+ [cytosol]. L-fucose transport via proton symport, encoded by WP_035455891.1.
- Fumarate [extracellular space] + 2 H+ [extracellular space] -> Fumarate [cytosol] + 2 H+ [cytosol]. Fumarate transport via proton symport (2 H), encoded by WP_035455916.1.
- Fumarate [extracellular space] + 3 H+ [extracellular space] -> Fumarate [cytosol] + 3 H+ [cytosol]. Fumarate transport via proton symport (3 H), encoded by WP_084454494.1.
- D-Glucose [extracellular space] + H+ [extracellular space] -> D-Glucose [cytosol] + H+ [cytosol]. D-glucose transport in via proton symport, encoded by WP_026967152.1.
- D-Glyceraldehyde [extracellular space] <-> D-Glyceraldehyde [cytosol]. Glyceraldehyde facilitated diffusion, encoded by WP_026968870.1.
- Glycerol [cytosol] <-> Glycerol [extracellular space]. Glycerol transport via channel, encoded by WP_026968870.1.
- Glycine [extracellular space] + H+ [extracellular space] <-> Glycine [cytosol] + H+ [cytosol]. Glycine reversible transport via proton symport, encoded by WP_026969914.1.
- Reduced glutathione [extracellular space] -> Reduced glutathione [cytosol]. Glutathione transport, no gene assigned.
- Guanine [extracellular space] + H+ [extracellular space] -> Guanine [cytosol] + H+ [cytosol]. Guanine reversible transport via proton symport, encoded by WP_026967886.1.
- H2O [extracellular space] <-> H2O [cytosol]. H2O transport via diffusion, encoded by WP_026967242.1 (can also be spontaneous).
- Hydrogen sulfide [extracellular space] <-> Hydrogen sulfide [cytosol]. H2St, spontaneous (no gene).
- H+ [extracellular space] + Hypoxanthine [extracellular space] -> H+ [cytosol] + Hypoxanthine [cytosol]. Hypoxanthine reversible transport via proton symport, encoded by WP_026967886.1.
- H+ [extracellular space] + L-Idonate [extracellular space] <-> H+ [cytosol] + L-Idonate [cytosol]. L-idonate transport via proton symport, reversible (EC 3.6.3), encoded by WP_026969618.1.
- H+ [extracellular space] + Potassium [extracellular space] -> H+ [cytosol] + Potassium [cytosol]. Potassium reversible transport  via proton symport, encoded by WP_026967370.1 or WP_026967462.1 or WP_026968795.1.
- H+ [extracellular space] + Lactose [extracellular space] <-> H+ [cytosol] + Lactose [cytosol]. Lactose transport via proton symport, no gene assigned.
- H+ [extracellular space] + L-Lactate [extracellular space] <-> H+ [cytosol] + L-Lactate [cytosol]. L lactate reversible transport via proton symport, encoded by WP_051315291.1.
- 2 H+ [extracellular space] + L-Malate [extracellular space] -> 2 H+ [cytosol] + L-Malate [cytosol]. Malate transport via proton symport (2 H), encoded by WP_035455916.1.
- 3 H+ [extracellular space] + L-Malate [extracellular space] -> 3 H+ [cytosol] + L-Malate [cytosol]. Malate transport via proton symport (3 H), encoded by WP_084454494.1.
- Sodium [cytosol] + H+ [extracellular space] -> H+ [cytosol] + Sodium [extracellular space]. Sodium proton antiporter  HNA is 11, encoded by WP_026967017.1 or WP_026967984.1 or WP_026969309.1 or WP_035456280.1.
- Ammonium [extracellular space] <-> Ammonium [cytosol]. Ammonia reversible transport, encoded by WP_026966642.1 or WP_026967782.1 (can also be spontaneous).
- NMN [extracellular space] -> NMN [cytosol]. NMN permease, encoded by WP_026967312.1.
- O2 [extracellular space] <-> O2 [cytosol]. O2 transport  diffusion, spontaneous (no gene).
- H+ [extracellular space] + L-Proline [extracellular space] <-> H+ [cytosol] + L-Proline [cytosol]. L proline reversible transport via proton symport, encoded by WP_026968707.1.
- Sodium [extracellular space] + L-Proline [extracellular space] -> Sodium [cytosol] + L-Proline [cytosol]. Na+/Proline-L symporter, encoded by WP_026966654.1 or WP_026967451.1 or WP_026968707.1.
- Ornithine [cytosol] + Putrescine [extracellular space] <-> Putrescine [cytosol] + Ornithine [extracellular space]. Putrescine/ornithine antiporter, encoded by WP_084454533.1.
- H+ [extracellular space] + Pyruvate [extracellular space] <-> H+ [cytosol] + Pyruvate [cytosol]. Pyruvate transport in via proton symport, encoded by WP_051315291.1.
- 2 Sodium [extracellular space] + Sulfate [extracellular space] -> 2 Sodium [cytosol] + Sulfate [cytosol]. SO4t4 2, encoded by WP_026967029.1.
- Spermidine [cytosol] + H+ [extracellular space] -> H+ [cytosol] + Spermidine [extracellular space]. Spermidine transport out via proton antiport, encoded by WP_026970055.1.
- 2 H+ [extracellular space] + Succinate [extracellular space] -> 2 H+ [cytosol] + Succinate [cytosol]. Succinate transport via proton symport (2 H), encoded by WP_035455916.1.
- H+ [extracellular space] + Succinate [extracellular space] <-> H+ [cytosol] + Succinate [cytosol]. Succinate transport via proton symport, encoded by WP_035455916.1.
- 3 H+ [extracellular space] + Succinate [extracellular space] -> 3 H+ [cytosol] + Succinate [cytosol]. Succintate transport via proton symport (3 H), encoded by WP_084454494.1.
- Urea [extracellular space] <-> Urea [cytosol]. Urea transport via facilitate diffusion, encoded by WP_026968870.1.
- H+ [extracellular space] + Uridine [extracellular space] -> H+ [cytosol] + Uridine [cytosol]. Uridine transport in via proton symport, encoded by WP_026967092.1.
- H+ [extracellular space] + Xanthosine [extracellular space] <-> H+ [cytosol] + Xanthosine [cytosol]. Xanthosine transport in via proton symport, no gene assigned.